O-Antigen repeat unit biosynthesis - Radiobacillus kanasensis
KEGG pathway rax00542
Organism: Radiobacillus kanasensis (Prokaryotes > Bacteria > Bacilli > Radiobacillus)
Genes are placed on KEGG's reference pathway by orthology. The organism may not use every step.
Class: Metabolism > Glycan biosynthesis and metabolism

Genes
* KO561_17025: undecaprenyl/decaprenyl-phosphate alpha-N-acetylglucosaminyl 1-phosphate transferase [K02851; EC 2.7.8.33, 2.7.8.35]
* KO561_17125: undecaprenyl/decaprenyl-phosphate alpha-N-acetylglucosaminyl 1-phosphate transferase [K02851; EC 2.7.8.33, 2.7.8.35]
